A KEGG organism pathway
Organism: Acinetobacter haemolyticus (Prokaryotes > Bacteria > other Gammaproteobacteria > Acinetobacter)
Genes are placed on KEGG's reference pathway by orthology. The organism may not use every step.

## Reaction sequence 1
1. L-Serine <=> O-Acetyl-L-serine. L-Serine + Acetyl-CoA <=> O-Acetyl-L-serine + CoA (R00586, EC 2.3.1.30). Catalysed by serine O-acetyltransferase: AHTJS_08990.
2. O-Acetyl-L-serine + Hydrogen sulfide => L-Cysteine. O-Acetyl-L-serine + Hydrogen sulfide <=> L-Cysteine + Acetate (R00897, EC 2.5.1.47). Catalysed by cysteine synthase: AHTJS_15830.

## Reaction sequence 2 (genes listed for only part of it)
1. L-Aspartate => 4-Phospho-L-aspartate. ATP + L-Aspartate <=> ADP + 4-Phospho-L-aspartate (R00480, EC 2.7.2.4). Catalysed by aspartate kinase: AHTJS_09915.
2. 4-Phospho-L-aspartate => L-Aspartate 4-semialdehyde. L-Aspartate 4-semialdehyde + Orthophosphate + NADP+ <=> 4-Phospho-L-aspartate + NADPH + H+ (R02291, EC 1.2.1.11). Catalysed by aspartate-semialdehyde dehydrogenase: AHTJS_14280.
3. L-Aspartate 4-semialdehyde <=> L-Homoserine. L-Homoserine + NAD+ <=> L-Aspartate 4-semialdehyde + NADH + H+ (R01773, EC 1.1.1.3). Catalysed by homoserine dehydrogenase: AHTJS_15285. Alternatively: L-Homoserine + NADP+ <=> L-Aspartate 4-semialdehyde + NADPH + H+ (R01775, EC 1.1.1.3). Catalysed by homoserine dehydrogenase: AHTJS_15285.
4. L-Homoserine <=> O-Succinyl-L-homoserine. Reaction R01777. No gene is listed for this step.
5. O-Succinyl-L-homoserine => L-Cystathionine. Reaction R03260. No gene is listed for this step.
6. From the product of step 3: L-Homoserine => O-Phospho-L-homoserine. Reaction R01771. No gene is listed for this step.
7. O-Phospho-L-homoserine => L-Cystathionine. Reaction R13363. No gene is listed for this step.
8. L-Cystathionine => L-Homocysteine. L-Cystathionine + H2O <=> L-Homocysteine + Ammonia + Pyruvate (R01286, EC 4.4.1.13). Catalysed by cysteine-S-conjugate beta-lyase: AHTJS_02045.
9. L-Homocysteine => L-Methionine. 5-Methyltetrahydrofolate + L-Homocysteine <=> Tetrahydrofolate + L-Methionine (R00946, EC 2.1.1.13). Catalysed by 5-methyltetrahydrofolate--homocysteine methyltransferase: AHTJS_04370. Alternatively: 5-Methyltetrahydropteroyltri-L-glutamate + L-Homocysteine <=> Tetrahydropteroyltri-L-glutamate + L-Methionine (R04405, EC 2.1.1.14). Catalysed by 5-methyltetrahydropteroyltriglutamate--homocysteine methyltransferase: AHTJS_16130.

## Reaction sequence 3 (genes listed for only part of it)
1. L-Methionine => S-Adenosyl-L-methionine. Orthophosphate + Diphosphate + S-Adenosyl-L-methionine <=> ATP + L-Methionine + H2O (R00177, EC 2.5.1.6). Catalysed by S-adenosylmethionine synthetase: AHTJS_06990.
2. S-Adenosyl-L-methionine => S-Adenosyl-L-homocysteine. S-Adenosyl-L-methionine + DNA cytosine <=> S-Adenosyl-L-homocysteine + 5-Methylcytosine in DNA (R04858, EC 2.1.1.37). Catalysed by DNA (cytosine-5)-methyltransferase 1: AHTJS_16150.
3. S-Adenosyl-L-homocysteine => L-Homocysteine. S-Adenosyl-L-homocysteine + H2O <=> Adenosine + L-Homocysteine (R00192, EC 3.13.2.1). Catalysed by adenosylhomocysteinase: AHTJS_10085.
4. L-Serine + L-Homocysteine => L-Cystathionine. Reaction R01290. No gene is listed for this step.

## Further reactions
- 5'-Methylthioadenosine => 5-Methylthio-D-ribose. 5'-Methylthioadenosine + H2O <=> Adenine + 5-Methylthio-D-ribose (R01401, EC 3.2.2.9). Catalysed by adenosylhomocysteine nucleosidase: AHTJS_12410, AHTJS_16615.
- 5'-Methylthioadenosine => S-Methyl-5-thio-D-ribose 1-phosphate. 5'-Methylthioadenosine + Orthophosphate <=> Adenine + S-Methyl-5-thio-D-ribose 1-phosphate (R01402, EC 2.4.2.28). Catalysed by purine-nucleoside/S-methyl-5'-thioadenosine phosphorylase / adenosine deaminase: AHTJS_12075.
- 4-Methylthio-2-oxobutanoic acid => L-Methionine. 4-Methylthio-2-oxobutanoic acid + L-Glutamate <=> L-Methionine + 2-Oxoglutarate (R07396, EC 2.6.1.57). Catalysed by aromatic-amino-acid transaminase: AHTJS_16340, AHTJS_12645.
- S-Adenosyl-L-homocysteine => S-Ribosyl-L-homocysteine. S-Adenosyl-L-homocysteine + H2O <=> S-Ribosyl-L-homocysteine + Adenine (R00194, EC 3.2.2.9). Catalysed by adenosylhomocysteine nucleosidase: AHTJS_12410, AHTJS_16615.
- Methanethiol => L-Methionine. O-Acetyl-L-homoserine + Methanethiol <=> L-Methionine + Acetate (R00651, EC 2.5.1.49). Catalysed by O-acetylhomoserine (thiol)-lyase: AHTJS_01195.
- O-Acetyl-L-homoserine => L-Homocysteine. O-Acetyl-L-homoserine + Hydrogen sulfide <=> L-Homocysteine + Acetate (R01287, EC 2.5.1.49). Catalysed by O-acetylhomoserine (thiol)-lyase: AHTJS_01195.
- O-Acetyl-L-homoserine => L-Homocysteine. O-Acetyl-L-homoserine + Thiosulfate + Thioredoxin + H+ <=> L-Homocysteine + Sulfite + Thioredoxin disulfide + Acetate (R02026). Catalysed by O-acetylhomoserine (thiol)-lyase: AHTJS_01195.
- 2-Oxobutanoate <=> (S)-2-Aminobutanoate. (S)-2-Aminobutanoate + 2-Oxoglutarate <=> 2-Oxobutanoate + L-Glutamate (R10991, EC 2.6.1.42). Catalysed by branched-chain amino acid aminotransferase: AHTJS_02895.
- (S)-2-Aminobutanoate => gamma-L-Glutamyl-L-2-aminobutyrate. ATP + L-Glutamate + (S)-2-Aminobutanoate <=> ADP + Orthophosphate + gamma-L-Glutamyl-L-2-aminobutyrate (R10993, EC 6.3.2.2). Catalysed by glutamate---cysteine ligase: AHTJS_00540.
- gamma-L-Glutamyl-L-2-aminobutyrate => Ophthalmate. ATP + gamma-L-Glutamyl-L-2-aminobutyrate + Glycine <=> ADP + Orthophosphate + Ophthalmate (R10994, EC 6.3.2.3). Catalysed by glutathione synthase: AHTJS_00705.
- O-Succinyl-L-homoserine => L-Homocysteine. O-Succinyl-L-homoserine + Hydrogen sulfide <=> L-Homocysteine + Succinate (R01288, EC 2.5.1.-). Catalysed by O-succinylhomoserine sulfhydrylase: AHTJS_07685.
- L-Cysteine <=> Pyruvate. L-Cysteine + H2O <=> Hydrogen sulfide + Pyruvate + Ammonia (R00782, EC 4.4.1.13). Catalysed by cysteine-S-conjugate beta-lyase: AHTJS_02045.
- 3-Sulfino-L-alanine => 3-Sulfinylpyruvate. 3-Sulfino-L-alanine + 2-Oxoglutarate <=> 3-Sulfinylpyruvate + L-Glutamate (R02619, EC 2.6.1.1). Catalysed by aspartate aminotransferase: AHTJS_04945.
- Mercaptopyruvate => Pyruvate. Mercaptopyruvate + Thioredoxin <=> Hydrogen sulfide + Pyruvate + Thioredoxin disulfide (R03105, EC 2.8.1.2). Catalysed by thiosulfate/3-mercaptopyruvate sulfurtransferase: AHTJS_00450.
- L-Cysteine <=> Mercaptopyruvate. L-Cysteine + 2-Oxoglutarate <=> Mercaptopyruvate + Glutamate (R00896, EC 2.6.1.1). Catalysed by aspartate aminotransferase: AHTJS_04945.
- L-Cysteate <=> 3-Sulfopyruvate. L-Cysteate + 2-Oxoglutarate <=> 3-Sulfopyruvate + L-Glutamate (R02433, EC 2.6.1.1). Catalysed by aspartate aminotransferase: AHTJS_04945.
- L-Cystine => Thiocysteine. L-Cystine + H2O <=> Pyruvate + Ammonia + Thiocysteine (R02408, EC 4.4.1.13). Catalysed by cysteine-S-conjugate beta-lyase: AHTJS_02045.
- L-Serine => Dehydroalanine. L-Serine <=> Dehydroalanine + H2O (R00590, EC 4.3.1.17). Catalysed by L-serine dehydratase: AHTJS_06590.
- O-Phospho-L-serine <=> 3-Phosphonooxypyruvate. O-Phospho-L-serine + 2-Oxoglutarate <=> 3-Phosphonooxypyruvate + L-Glutamate (R04173, EC 2.6.1.52). Catalysed by phosphoserine aminotransferase: AHTJS_04515.
- 3-Phosphonooxypyruvate <=> 3-Phospho-D-glycerate. 3-Phospho-D-glycerate + NAD+ <=> 3-Phosphonooxypyruvate + NADH + H+ (R01513, EC 1.1.1.95). Catalysed by D-3-phosphoglycerate dehydrogenase / 2-oxoglutarate reductase: AHTJS_01710.
- O-Phospho-L-serine => L-Cysteine. O-Phospho-L-serine + Hydrogen sulfide <=> L-Cysteine + Orthophosphate (R07274, EC 2.5.1.47). Catalysed by cysteine synthase: AHTJS_15830.
- 1-Aminocyclopropane-1-carboxylate => 2-Oxobutanoate. 1-Aminocyclopropane-1-carboxylate + H2O <=> 2-Oxobutanoate + Ammonia (R00997, EC 3.5.99.7). Catalysed by 1-aminocyclopropane-1-carboxylate deaminase: AHTJS_12465.
- O-Acetyl-L-serine => S-Sulfo-L-cysteine. O-Acetyl-L-serine + Thiosulfate <=> S-Sulfo-L-cysteine + Acetate (R03132, EC 2.5.1.144). Catalysed by S-sulfo-L-cysteine synthase (O-acetyl-L-serine-dependent): AHTJS_13250.
- L-Methionine S-oxide => L-Methionine. L-Methionine + Thioredoxin disulfide + H2O <=> L-Methionine S-oxide + Thioredoxin (R02025, EC 1.8.4.14). Catalysed by L-methionine (R)-S-oxide reductase: AHTJS_13985.
- (2R)-3-Sulfolactate <=> 3-Sulfopyruvate. (2R)-3-Sulfolactate + NAD+ <=> 3-Sulfopyruvate + NADH + H+ (R07136, EC 1.1.1.37). Catalysed by malate dehydrogenase: AHTJS_14070.

This pathway is Cysteine and methionine metabolism - Acinetobacter haemolyticus.
KEGG pathway ahl00270
Class: Metabolism > Amino acid metabolism

Cysteine and methionine are sulfur-containing amino acids. Cysteine is synthesized from serine through different pathways in different organism groups. In bacteria and plants, cysteine is converted from serine (via acetylserine) by transfer of hydrogen sulfide. In animals, methionine-derived homocysteine is used as sulfur source and its condensation product with serine (cystathionine) is converted to cysteine. Cysteine is metabolized to pyruvate in multiple routes. Methionine is an essential amino acid, which animals cannot synthesize. In bacteria and plants, methionine is synthesized from aspartate. S-Adenosylmethionine (SAM), synthesized from methionine and ATP, is a methyl group donor in many important transfer reactions including DNA methylation for regulation of gene expression. SAM may also be used to regenerate methionine in the methionine salvage pathway.

## Modules complete in this genome
- Cysteine biosynthesis, serine => cysteine (M00021)
